A KEGG organism pathway
Organism: Buttiauxella ferragutiae (Prokaryotes > Bacteria > Enterobacteria > Buttiauxella)
Genes are placed on KEGG's reference pathway by orthology. The organism may not use every step.

[Reactions]
- 1-Hydroxymethylnaphthalene => 1-Naphthaldehyde. 1-Hydroxymethylnaphthalene + NAD+ <=> 1-Naphthaldehyde + NADH + H+ (R06917, EC 1.1.1.1). Catalysed by S-(hydroxymethyl)glutathione dehydrogenase / alcohol dehydrogenase: MNO13_12135; acetaldehyde dehydrogenase / alcohol dehydrogenase: adhE (MNO13_14125); alcohol dehydrogenase, propanol-preferring: adhP (MNO13_04545); alcohol dehydrogenase: fucO (MNO13_01260).
- (2-Naphthyl)methanol => 2-Naphthaldehyde. (2-Naphthyl)methanol + NAD+ <=> 2-Naphthaldehyde + NADH + H+ (R06927, EC 1.1.1.1). Catalysed by S-(hydroxymethyl)glutathione dehydrogenase / alcohol dehydrogenase: MNO13_12135; acetaldehyde dehydrogenase / alcohol dehydrogenase: adhE; alcohol dehydrogenase, propanol-preferring: adhP; alcohol dehydrogenase: fucO.

The pathway described above: Naphthalene degradation - Buttiauxella ferragutiae
KEGG pathway bft00626
Class: Metabolism > Xenobiotics biodegradation and metabolism
